Organism: Homo sapiens
Modification: phosphorylation
Evidence: text mining, prediction, high-throughput screens or automatic expansion of pathway diagrams; not curated as such by hand; the effect may be indirect

Proteins and sites reported downstream:
1. PTK2: Tyr397 [REACH; PMID 22378065]

Upstream protein: TACSTD2
Protein name: Tumor-associated calcium signal transducer 2